# Os07g0655600
Organism: Oryza sativa Japonica Group

Receptors in cell-cell communication lists:
- Os07g0553633: listed by PlantPhoneDB; from orthologs